CDP-diacylglycerol biosynthesis in Lophiotrema nucula

Class: Phospholipid metabolism. Proteins placed by automatic annotation (unreviewed entries).

Sub-pathway: CDP-diacylglycerol from sn-glycerol 3-phosphate
Step 3 of 3: phosphatidate cytidylyltransferase (EC 2.7.7.41). Genes: BDV96DRAFT_584917 (A0A6A5YV00)
  a 1,2-diacyl-sn-glycero-3-phosphate + CTP + H(+) = a CDP-1,2-diacyl-sn-glycerol + diphosphate [RHEA:16229]

Not placed at a step:
Other members. Genes: BDV96DRAFT_612167 (A0A6A5ZCW3)
